Photosynthesis > photophosphorylation > photosystem II > repair and reassembly cycle > assembly factor (LQY1)
Durio zibethinus, MapMan bin assignment (PLAZA 5.0)

Identifier: 1.1.1.4.9
Parent bin: Photosynthesis > photophosphorylation > photosystem II > repair and reassembly cycle

Genes assigned to this bin (2):
- Duzib093G1587
- Duzib116G0210
